Organism: Arabidopsis halleri
Source: AhalleriCyc enzyme list, placed on PMN pathways by enzyme name (computationally predicted pathway/genome database)

Reaction steps:
1. 5-hydroxy-CTP + H2O => 5-hydroxy-CMP + diphosphate + H+ (EC 3.6.1)
   no enzyme is linked to this step in the database
2. dUTP + H2O => H+ + dUMP + diphosphate (EC 3.6.1.23, 3.6.1.9)
   enzyme: dUTP diphosphatase, encoded by Ah5G15470
3. dCTP + H2O => H+ + dCMP + diphosphate (EC 3.6.1.9, 3.6.1.12, 3.6.1.65)
   enzyme: dCTP pyrophosphohydrolase, encoded by Ah1G48420, Ah3G31600

Genes (3): Ah5G15470, Ah1G48420, Ah3G31600

The pathway described above is: pyrimidine deoxyribonucleotides dephosphorylation

Identifier: PWY-7206
Pathway class: Metabolic Clusters; Pyrimidine Deoxyribonucleoside Degradation
Evidence in the reference record: experimental
